Gut microbiome atlas model msp_0317: Pentose phosphate pathway
Organism: unclassified Clostridiales 5 (metagenomic species pangenome msp_0317)
14 reactions.
The model file names no subsystems; reactions are grouped by the subsystem or pathway that their identifiers have in BiGG, VMH, KEGG or MetaCyc, so a group may be only a fragment of its pathway.

reaction | equation | compartment | EC | gene rule | PMID
ATP:D-ribose 5-phosphotransferase | ATP + D-Ribose → ADP + ribose-5-phosphate | cytosol | 2.7.1.15 | - | -
ATP:D-ribose-5-phosphate pyrophosphotransferase | ATP + ribose-5-phosphate → AMP + PRPP | cytosol | 2.7.6.1 | - | -
D-Ribose-5-phosphate ketol-isomerase | ribose-5-phosphate ⇌ D-Ribulose5-phosphate | cytosol | 5.3.1.6 | - | -
D-Ribulose-5-phosphate 3-epimerase | D-Ribulose5-phosphate ⇌ D-Xylulose5-phosphate | cytosol | 5.1.3.1 | - | -
D-Xylulose 5-phosphate D-glyceraldehyde-3-phosphate-lyase | Phosphate + H+ + D-Xylulose5-phosphate → H2O + Glyceraldehyde3-phosphate + Acetylphosphate | cytosol | 4.1.2.9 | - | -
2-Deoxy-D-ribose-5-phosphate acetaldehyde-lyase | deoxyribose-5-phosphate ⇌ Acetaldehyde + Glyceraldehyde3-phosphate | cytosol | 4.1.2.4 | - | -
Sedoheptulose-7-phosphate:D-glyceraldehyde-3-phosphate | Glyceraldehyde3-phosphate + Sedoheptulose7-phosphate → ribose-5-phosphate + D-Xylulose5-phosphate | cytosol | 2.2.1.1 | - | -
D-Ribose 1,5-phosphomutase | Ribose 1-phosphate ⇌ ribose-5-phosphate | cytosol | 5.4.2.2, 5.4.2.7 | - | -
beta-D-Glucose:NAD+ 1-oxoreductase | NAD + beta-D-Glucose ⇌ NADH + H+ + Gluconolactone | cytosol | 1.1.1.47 | - | -
beta-D-Glucose:NADP+ 1-oxoreductase | NADP + beta-D-Glucose ⇌ NADPH + H+ + Gluconolactone | cytosol | 1.1.1.47 | - | -
ATP:D-Gluconate 6-phosphotransferase | ATP + GLCN → ADP + 6-Phospho-D-gluconate | cytosol | 2.7.1.12 | - | -
Deoxyribokinase | ADP + deoxyribose-5-phosphate ⇌ ATP + Thyminose | cytosol | 2.7.1.15 | - | -
glyceraldehyde ferredoxin oxidoreductase | H2O + D-Glyceraldehyde + Oxidizedferredoxin ⇌ H+ + Glycerate + Reducedferredoxin | cytosol | 1.2.7.5 | - | -
glycerate kinase | ATP + Glycerate → ADP + 2-Phospho-D-glycerate | cytosol | 2.7.1.31 | - | -